Organism: Blastomyces gilchristii SLH14081. Proteins placed by automatic annotation (unreviewed entries).

Sub-pathway: L-homocysteine from S-adenosyl-L-homocysteine
Step 1 of 1: adenosylhomocysteinase (EC 3.13.2.1). Genes: BDBG_05973 (A0A179UTC9)
  S-adenosyl-L-homocysteine + H2O = L-homocysteine + adenosine [RHEA:21708]

Pathway: L-homocysteine biosynthesis (amino-acid biosynthesis) in Blastomyces gilchristii SLH14081.
